ENG
Organism: Macaca mulatta

Ligands in cell-cell communication lists:
1. BMP10: listed by ConnectomeDB2025; inferred from the human pair; PMID 21737454
2. BMP2: listed by ConnectomeDB2025; inferred from the human pair; PMID 9872992
3. BMP7: listed by ConnectomeDB2025; inferred from the human pair; PMID 9872992
4. GDF2: listed by ConnectomeDB2025; inferred from the human pair; PMID 17311849, 21737454, 28564608
5. INHBA: listed by ConnectomeDB2025; inferred from the human pair; PMID 9872992
6. LGALS3: listed by ConnectomeDB2025; inferred from the human pair; PMID 31540324
7. SPARC: listed by ConnectomeDB2025; inferred from the human pair; PMID 21708981
8. TGFB3: listed by ConnectomeDB2025; inferred from the human pair; PMID 9872992